Sec pathway in Mahella australiensis 50-1 BON

Genome GCF_000213255.1 (Clostridia); 7 of 9 orthologous groups present.

- SecA, Preprotein translocase subunit SecA (COG0653): MAHAU_RS13180 (WP_013782216.1, 839 aa)
- SecE, Preprotein translocase subunit SecE (COG0690): MAHAU_RS10815 (WP_013781770.1, 80 aa)
- SecG, Protein translocase subunit SecG (COG1314): MAHAU_RS09355 (WP_171805002.1, 77 aa)
- SecY, Preprotein translocase subunit SecY (COG0201): MAHAU_RS10645 (WP_013781736.1, 418 aa)
- Srp, Signal recognition particle GTPase Srp/Ffh (COG0541): MAHAU_RS05255 (WP_013780684.1, 438 aa)
- FtsY, Signal recognition particle GTPase FtsY (COG0552): MAHAU_RS05245 (WP_013780682.1, 304 aa)
- YidC, Membrane protein insertase Oxa1/YidC/SpoIIIJ (COG0706): MAHAU_RS14690 (WP_013782495.1, 238 aa)
Not found in this genome: SecB (COG1952), Oxa1 (COG1422)
